One subsystem of Gut microbiome atlas model msp_0471, a genome-scale metabolic model of unclassified Clostridiales 6 (metagenomic species pangenome msp_0471): 17 reactions.
The model file names no subsystems; reactions are grouped by the subsystem or pathway that their identifiers have in BiGG, VMH, KEGG or MetaCyc, so a group may be only a fragment of its pathway.

1. L-Tyrosine:tRNA(Tyr) ligase (AMP-forming), EC 6.1.1.1
   ATP + H+ + L-Tyrosine + tRNA(Tyr) => PPi + AMP + L-Tyrosyl-tRNA(Tyr)  (cytosol)

2. L-Arginine:tRNA(Arg) ligase (AMP-forming), EC 6.1.1.19
   ATP + L-Arginine + H+ + tRNA(Arg) => PPi + AMP + L-Arginyl-tRNA  (cytosol)

3. L-Asparagine:tRNA(Asn) ligase (AMP-forming), EC 6.1.1.22
   ATP + H+ + L-Asparagine + tRNA(Asn) => PPi + AMP + Asn-tRNA(Asn)  (cytosol)

4. L-Cysteine:tRNA(Cys) ligase (AMP-forming), EC 6.1.1.16
   ATP + H+ + L-Cysteine + tRNA(Cys) => PPi + AMP + L-Cysteinyl-tRNA(Cys)  (cytosol)

5. L-Glutamine:tRNA(Gln) ligase (AMP-forming), EC 6.1.1.18
   ATP + L-Glutamine + H+ + tRNA(Gln) => PPi + AMP + Gln-tRNA(Gln)  (cytosol)

6. Glycine:tRNA(Gly) ligase (AMP-forming), EC 6.1.1.14
   ATP + Glycine + H+ + tRNA(Gly) => PPi + AMP + Glycyl-tRNA(Gly)  (cytosol)

7. L-Histidine:tRNA(His) ligase (AMP-forming), EC 6.1.1.21
   ATP + H+ + L-Histidine + tRNA(His) => PPi + AMP + L-Histidyl-tRNA(His)  (cytosol)

8. L-Isoleucine:tRNA(Ile) ligase (AMP-forming), EC 6.1.1.5
   ATP + H+ + L-Isoleucine + tRNA(Ile) => PPi + AMP + L-Isoleucyl-tRNA(Ile)  (cytosol)

9. L-Leucine:tRNA(Leu) ligase (AMP-forming), EC 6.1.1.4
   ATP + H+ + L-Leucine + tRNA(Leu) => PPi + AMP + L-Leucyl-tRNA  (cytosol)

10. L-Methionine:tRNAMet ligase (AMP-forming), EC 6.1.1.10
   ATP + L-Methionine + H+ + tRNA(Met) => PPi + AMP + L-Methionyl-tRNA  (cytosol)

11. L-Phenylalanine:tRNA(Ala) ligase (AMP-forming), EC 6.1.1.20
   ATP + L-Phenylalanine + H+ + tRNA(Phe) => PPi + AMP + L-Phenylalanyl-tRNA(Phe)  (cytosol)

12. L-Proline:tRNA(Pro) ligase (AMP-forming), EC 6.1.1.15
   ATP + H+ + L-Proline + tRNA(Pro) => PPi + AMP + L-Prolyl-tRNA(Pro)  (cytosol)

13. L-Serine:tRNA(Ser) ligase (AMP-forming), EC 6.1.1.11
   ATP + L-Serine + tRNA(Ser) => PPi + AMP + L-Seryl-tRNA(Ser)  (cytosol)

14. L-Threonine:tRNA(Thr) ligase (AMP-forming), EC 6.1.1.3
   ATP + L-Threonine + tRNA(Thr) => PPi + AMP + L-Threonyl-tRNA(Thr)  (cytosol)

15. L-Tryptophan -tRNA(Trp) ligase (AMP-forming), EC 6.1.1.2
   ATP + L-Tryptophan + H+ + tRNA(Trp) => PPi + AMP + L-Tryptophanyl-tRNA(Trp)  (cytosol)

16. L-Valine:tRNAVal ligase (AMP-forming), EC 6.1.1.9
   ATP + H+ + L-Valine + tRNA(Val) => PPi + AMP + L-Valyl-tRNA(Val)  (cytosol)

17. L-Aspartate:tRNA(Asp) ligase (AMP-forming), EC 6.1.1.12, 6.1.1.23
   ATP + L-Aspartate + H+ + tRNA(Asp) => PPi + AMP + L-Aspartyl-tRNA(Asp)  (cytosol)

Subsystem: Aminoacyl-tRNA biosynthesis